A KEGG organism pathway
Organism: Alkalilimnicola ehrlichii (Prokaryotes > Bacteria > other Gammaproteobacteria > Alkalilimnicola)
Projected from a reference pathway through KEGG orthologs, so not all of it need apply to this organism.

[Interactions and regulation (reference wiring, genes placed by orthology)]
  Mlg_0624 [iscS] activates Mlg_1180 [TST]/Mlg_1897 [TST]/Mlg_1647 [TST].
  Mlg_0624 [iscS] activates Mlg_1672 [tusA]/Mlg_0330 [tusA].
  Mlg_1672 [tusA]/Mlg_0330 [tusA] activates Mlg_1655 [tusD].
  Mlg_1655 [tusD] activates Mlg_1656 [tusC] and Mlg_0997 [tusE].
  Mlg_0997 [tusE] activates Mlg_1451 [mnmA] by binding.
  Mlg_0202 [moaD]/Mlg_1295 [moaD] binds Mlg_0095 [moeB]/Mlg_1160 [moeZR].
  Mlg_0202 [moaD]/Mlg_1295 [moaD] activates Mlg_1559 [MOCS2B].
  Mlg_0624 [iscS] activates Mlg_0095 [moeB]/Mlg_1160 [moeZR].
  Mlg_1657 [tusB] activates Mlg_1656 [tusC].
  Mlg_0624 [iscS] activates Mlg_1035 [thiI].

[Genes]
  Mlg_0624: aminotransferase, class V [K04487; EC 2.8.1.7]
  Mlg_1180: Thiosulfate sulfurtransferase [K01011; EC 2.8.1.1, 2.8.1.2]
  Mlg_1897: Thiosulfate sulfurtransferase [K01011; EC 2.8.1.1, 2.8.1.2]
  Mlg_1647: Rhodanese domain protein [K01011; EC 2.8.1.1, 2.8.1.2]
  Mlg_1672: SirA family protein [K04085; EC 2.8.1.-]
  Mlg_0330: SirA family protein [K04085; EC 2.8.1.-]
  Mlg_1657: DsrH family protein [K07237]
  Mlg_1656: DsrE family protein [K07236]
  Mlg_1655: DsrE family protein [K07235; EC 2.8.1.-]
  Mlg_0997: DsrC family protein [K11179; EC 2.8.1.-]
  Mlg_1451: tRNA (5-methylaminomethyl-2-thiouridylate)-methyltransferase [K00566; EC 2.8.1.13]
  Mlg_1559: molybdopterin synthase subunit MoaE [K03635; EC 2.8.1.12]
  Mlg_1280: GTP cyclohydrolase subunit MoaA [K03639; EC 4.1.99.22]
  Mlg_0202: thiamineS protein [K03636]
  Mlg_1295: thiamineS protein [K03636]
  Mlg_0095: UBA/THIF-type NAD/FAD binding protein [K21029; EC 2.7.7.80]
  Mlg_1160: UBA/THIF-type NAD/FAD binding protein [K21147; EC 2.7.7.80, 2.7.7.-, 2.8.1.11, 2.8.1.-]
  Mlg_1321: GTP cyclohydrolase subunit MoaC [K03637; EC 4.6.1.17]
  Mlg_1526: molybdopterin adenylyltransferase [K03831; EC 2.7.7.75]
  Mlg_1550: molybdopterin adenylyltransferase [K03831; EC 2.7.7.75]
  Mlg_2689: molybdenum cofactor biosynthesis protein B [K03638; EC 2.7.7.75]
  Mlg_1035: thiamine biosynthesis/tRNA modification protein ThiI [K03151; EC 2.8.1.4]
  Mlg_0035: sulfur carrier protein ThiS [K03154]

Name of this pathway: Sulfur relay system - Alkalilimnicola ehrlichii
KEGG pathway aeh04122
Class: Genetic Information Processing > Folding, sorting and degradation
